Roseinatronobacter bogoriensis subsp. barguzinensis alga05
==========================================================

Carbohydrate-active enzymes of this genome, by CAZy family (locus or protein name [GenBank protein]).
Taxonomy ID: 441209
Lineage: cellular organisms; Bacteria; Pseudomonadati; Pseudomonadota; Alphaproteobacteria; Rhodobacterales; Paracoccaceae; Roseinatronobacter; Roseinatronobacter bogoriensis
Glycoside Hydrolases (GH) in 18 proteins; GlycosylTransferases (GT) in 40 proteins; Carbohydrate Esterases (CE) in 5 proteins; Carbohydrate-Binding Modules (CBM) in 2 proteins

GH1
  BG454_17210 [ATX67333.1]
GH3
  BG454_12975 [ATX66614.1]
GH8
  BG454_15635 [ATX67954.1]
GH13
  BG454_17185 [ATX68005.1]
GH16
  BG454_15920 [ATX67121.1]
GH23
  BG454_10845 [ATX66248.1]
  BG454_10270 [ATX66154.1]
  BG454_00025 [ATX64415.1]
  BG454_14130 [ATX66821.1]
GH103
  BG454_04230 [ATX65133.1]
  BG454_10765 [ATX66233.1]
  BG454_10760 [ATX66232.1]
GH108
  BG454_03990 [ATX65093.1]
GH186
  BG454_07400 [ATX65671.1]
GH188
  BG454_16940 [ATX67287.1]
GHnc
  BG454_06325 [ATX65493.1]
  BG454_09435 [ATX66016.1]
  BG454_01915 [ATX67611.1]
GT2
  BG454_07335 [ATX65659.1]
  BG454_15910 [ATX67119.1]
  BG454_15080 [ATX66980.1]
  BG454_01495 [ATX64667.1]
  BG454_15085 [ATX66981.1]
  BG454_15905 [ATX67963.1]
  BG454_01505 [ATX64669.1]
  BG454_09805 [ATX66078.1]
  BG454_15890 [ATX67116.1]
  BG454_06995 [ATX65600.1]
  BG454_17695 [ATX67416.1]
  BG454_05740 [ATX65387.1]
  BG454_12770 [ATX66578.1]
  BG454_15930 [ATX67123.1]
  BG454_05425 [ATX65331.1]
  BG454_18180 [ATX67503.1]
  BG454_15645 (BcsA) [ATX67075.1]
GT2+GTnc
  BG454_18215 [ATX67509.1]
GT4
  BG454_15045 [ATX66973.1]
  BG454_01475 [ATX64663.1]
  BG454_15035 [ATX66971.1]
  BG454_18175 [ATX67502.1]
  BG454_16135 [ATX67156.1]
GT14
  BG454_10655 [ATX66215.1]
GT19
  BG454_12815 (LpxB) [ATX66585.1]
GT20
  BG454_08235 (GgpS) [ATX65817.1]
GT28
  BG454_13275 [ATX66668.1]
GT30
  BG454_14690 [ATX66917.1]
GT32
  BG454_17710 [ATX67419.1]
GT51
  BG454_10535 [ATX66197.1]
  BG454_03210 [ATX64962.1]
  BG454_14285 [ATX66843.1]
GT107+GT107
  BG454_11265 [ATX66318.1]
GT119
  BG454_12005 [ATX66451.1]
  BG454_13280 [ATX66669.1]
GT121
  BG454_01515 [ATX64671.1]
GTnc
  BG454_05415 [ATX65330.1]
  BG454_10650 [ATX66214.1]
  BG454_10645 [ATX67836.1]
CE4
  BG454_18330 [ATX67528.1]
  BG454_18335 [ATX67529.1]
  BG454_08455 [ATX67766.1]
CE9
  BG454_01535 (NagA) [ATX64675.1]
CE11
  BG454_09015 [ATX65948.1]
CBM50
  BG454_17620 [ATX67402.1]
CBM50+CBM50
  BG454_13400 [ATX66690.1]